Organism: Desulfurivibrio alkaliphilus AHT 2, genome GCF_000092205.1 (Thermodesulfobacteriota); 17 of 24 orthologous groups of one pathway present.

- CysG, Uroporphyrinogen-III C-methyltransferase (COG0007; EC 2.1.1.107): DAAHT2_RS02740 (WP_013162773.1, 508 aa)
  uroporphyrinogen III + 2 S-adenosyl-L-methionine = precorrin-2 + 2 S-adenosyl-L-homocysteine + H(+)
- CobF, Precorrin-2 methylase (COG2243; EC 2.1.1.130): DAAHT2_RS08090 (WP_013163807.1, 240 aa)
  precorrin-2 + S-adenosyl-L-methionine = precorrin-3A + S-adenosyl-L-homocysteine + H(+)
- CobJ, Precorrin-3B methylase (COG1010; EC 2.1.1.131): DAAHT2_RS08105 (WP_013163810.1, 287 aa)
  precorrin-3B + S-adenosyl-L-methionine = precorrin-4 + S-adenosyl-L-homocysteine + 3 H(+)
- CobM, Precorrin-4 methylase (COG2875; EC 2.1.1.133;EC 2.1.1.271): DAAHT2_RS08095 (WP_013163808.1, 253 aa)
  precorrin-4 + S-adenosyl-L-methionine = precorrin-5 + S-adenosyl-L-homocysteine; Co-precorrin-4 + S-adenosyl-L-methionine = Co-precorrin-5A + S-adenosyl-L-homocysteine + H(+)
- CobL, Precorrin-6B methylase 1 (COG2241; EC 2.1.1.132): DAAHT2_RS08085 (WP_013163806.1, 429 aa)
  precorrin-6B + 2 S-adenosyl-L-methionine = precorrin-8X + 2 S-adenosyl-L-homocysteine + CO2 + 3 H(+)
- CobL, Precorrin-6B methylase 2 (COG2242; EC 2.1.1.132): DAAHT2_RS08085 (WP_013163806.1, 429 aa)
  precorrin-6B + 2 S-adenosyl-L-methionine = precorrin-8X + 2 S-adenosyl-L-homocysteine + CO2 + 3 H(+)
- CobH, Precorrin-8X methylmutase CbiC/CobH (COG2082; EC 5.4.99.61): DAAHT2_RS08075 (WP_013163804.1, 214 aa)
  precorrin-8X + 3 H(+) = hydrogenobyrinate
- CobB, Cobyrinic acid a,c-diamide synthase (COG1797; EC 6.3.5.9;EC6.3.5.11): DAAHT2_RS08070 (WP_245526839.1, 496 aa), DAAHT2_RS08510 (WP_013163890.1, 469 aa)
  hydrogenobyrinate + 2 L-glutamine + 2 ATP + 2 H2O = hydrogenobyrinate a,c-diamide + 2 L-glutamate + 2 ADP + 2 phosphate + 2 H(+); cob(II)yrinate + 2 L-glutamine + 2 ATP + 2 H2O = cob(II)yrinate a,c diamide + 2 L-glutamate + 2 ADP + 2 phosphate + 2 H(+)
- BtuR, ATP:corrinoid adenosyltransferase (COG2109; EC 2.5.1.17): DAAHT2_RS00020 (WP_013162252.1, 175 aa)
  (1) 2 cob(II)alamin + reduced [electron-transfer flavoprotein] + 2 ATP = 2 adenosylcob(III)alamin + 2 triphosphate + oxidized [electron-transfer flavoprotein] + 3 H(+). (2) 2 cob(II)yrinate a,c diamide + reduced [electron-transfer flavoprotein] + 2 ATP = 2 adenosylcob(III)yrinate a,c-diamide + 2 triphosphate + oxidized [electron-transfer flavoprotein] + 3 H(+)
- CobQ, Cobyric acid synthase (COG1492; EC 6.3.5.10): DAAHT2_RS08110 (WP_013163811.1, 511 aa)
  adenosylcob(III)yrinate a,c-diamide + 4 L-glutamine + 4 ATP + 4 H2O = adenosylcob(III)yrate + 4 L-glutamate + 4 ADP + 4 phosphate + 4 H(+)
- CbiB, Cobalamin biosynthesis protein CobD/CbiB (COG1270; EC 6.3.1.10): DAAHT2_RS08115 (WP_013163812.1, 322 aa)
  (1) (R)-1-aminopropan-2-yl phosphate + adenosylcob(III)yrate + ATP = adenosylcob(III)inamide phosphate + ADP + phosphate + H(+). (2) (R)-1-aminopropan-2-ol + adenosylcob(III)yrate + ATP = adenosylcob(III)inamide + ADP + phosphate + H(+)
- CobU, Adenosyl cobinamide kinase/adenosyl cobinamide phosphate guanylyltransferase (COG2087; EC 2.7.7.62;EC 2.7.1.156): DAAHT2_RS13225 (WP_013164777.1, 175 aa)
  adenosylcob(III)inamide phosphate + GTP + H(+) = adenosylcob(III)inamide-GDP + diphosphate; (1) adenosylcob(III)inamide + GTP = adenosylcob(III)inamide phosphate + GDP + H(+). (2) adenosylcob(III)inamide + ATP = adenosylcob(III)inamide phosphate + ADP + H(+)
- CobS, Cobalamin synthase CobS (adenosylcobinamide-GDP ribazoletransferase) (COG0368; EC 2.7.8.26): DAAHT2_RS07770 (WP_013163742.1, 271 aa)
  (1) alpha-ribazole + adenosylcob(III)inamide-GDP = adenosylcob(III)alamin + GMP + H(+). (2) alpha-ribazole 5'-phosphate + adenosylcob(III)inamide-GDP = adenosylcob(III)alamin 5'-phosphate + GMP + H(+)
- CbiK, Cobalamin biosynthesis protein CbiK, Co2+ chelatase (COG4822; EC 4.99.1.3): DAAHT2_RS08050 (WP_013163799.1, 355 aa)
  (1) Co-sirohydrochlorin + 2 H(+) = sirohydrochlorin + Co(2+). (2) Co-precorrin-2 + 3 H(+) = precorrin-2 + Co(2+)
- CbiG, Cobalt-precorrin 5A hydrolase (COG2073; EC 3.7.1.12): DAAHT2_RS08100 (WP_013163809.1, 334 aa)
  Co-precorrin-5A + H2O = Co-precorrin-5B + acetaldehyde + H(+)
- CbiD, Cobalt-precorrin-5B methyltransferase (COG1903; EC 2.1.1.195): DAAHT2_RS08080 (WP_013163805.1, 459 aa)
  Co-precorrin-5B + S-adenosyl-L-methionine = Co-precorrin-6A + S-adenosyl-L-homocysteine
- CobT, NaMN:DMB phosphoribosyltransferase (COG2038; EC 2.4.2.21): DAAHT2_RS03795 (WP_041718795.1, 67 aa), DAAHT2_RS04025 (WP_013163028.1, 366 aa)
  5,6-dimethylbenzimidazole + nicotinate beta-D-ribonucleotide = alpha-ribazole 5'-phosphate + nicotinate + H(+)
Not found in this genome: CobK (COG2099), CobN (COG1429), CobT2 (COG4547), PduO (COG2096), CobY (COG2266), SirB (COG2138), CbiZ (COG1865)

Pathway or system: Cobalamine/B12 biosynthesis.
